One subsystem of Path2Models BMID000000140833, a genome-scale metabolic model of Populus trichocarpa: 1 reaction and 11 genes.
The model assigns no subsystems; reactions are grouped by the KEGG pathway of their KEGG reaction, so a group may be only a fragment of its pathway. Arrows are two-way because the pipeline did not curate directions.

reaction | equation | compartment | EC | gene rule | PMID
Acetyl-CoA:carbon-dioxide ligase (ADP-forming) | H(+) + malonyl-CoA(5-) + ADP + phosphate ⇌ acetyl-CoA(4-) + ATP + bicarbonate | intracellular | 6.4.1.2 | POPTR_1098219 or POPTR_556403 or POPTR_559146 or POPTR_560869 or POPTR_576915 or POPTR_665593 or POPTR_673504 or POPTR_736443 or POPTR_830215 or POPTR_831870 or accD [Poptr_cp032] | -

Subsystem: Tetracycline biosynthesis